Glycine cleavage in Kangiella koreensis DSM 16069

Genome GCF_000024085.1 (Gammaproteobacteria); 5 of 5 orthologous groups present.

- GcvP1, Glycine cleavage system protein P (pyridoxal-binding), N-terminal domain (COG0403; EC 1.4.4.2): KKOR_RS12325 (WP_015781469.1, 961 aa)
  N(6)-[(R)-lipoyl]-L-lysyl-[glycine-cleavage complex H protein] + glycine + H(+) = N(6)-[(R)-S(8)-aminomethyldihydrolipoyl]-L-lysyl-[glycine-cleavage complex H protein] + CO2
- GcvP2, Glycine cleavage system protein P (pyridoxal-binding), C-terminal domain (COG1003; EC 1.4.4.2): KKOR_RS12325 (WP_015781469.1, 961 aa)
  N(6)-[(R)-lipoyl]-L-lysyl-[glycine-cleavage complex H protein] + glycine + H(+) = N(6)-[(R)-S(8)-aminomethyldihydrolipoyl]-L-lysyl-[glycine-cleavage complex H protein] + CO2
- GcvT, Glycine cleavage system protein T (aminomethyltransferase) (COG0404; EC 2.1.2.10): KKOR_RS12335 (WP_015781471.1, 362 aa)
  N(6)-[(R)-S(8)-aminomethyldihydrolipoyl]-L-lysyl-[protein] + (6S)-5,6,7,8-tetrahydrofolate = N(6)-[(R)-dihydrolipoyl]-L-lysyl-[protein] + (6R)-5,10-methylene-5,6,7,8-tetrahydrofolate + NH4(+)
- GcvH, Glycine cleavage system protein H (lipoate-binding) (COG0509): KKOR_RS12330 (WP_015781470.1, 129 aa)
- Lpd, Dihydrolipoyl dehydrogenase (COG1249; EC 1.8.1.4): KKOR_RS03590 (WP_012800648.1, 472 aa), KKOR_RS12795 (WP_015781561.1, 454 aa)
  N(6)-[(R)-dihydrolipoyl]-L-lysyl-[protein] + NAD(+) = N(6)-[(R)-lipoyl]-L-lysyl-[protein] + NADH + H(+)
